L-valine degradation in Rhizobium deserti

Class: Amino-acid degradation. Proteins placed by automatic annotation (unreviewed entries).

Member: 3-hydroxyisobutyrate dehydrogenase (EC 1.1.1.31). Genes: mmsB (E2F50_05460, A0A4R5UP12)
  3-hydroxy-2-methylpropanoate + NAD(+) = 2-methyl-3-oxopropanoate + NADH + H(+) [RHEA:17681]
